Peptidoglycan biosynthesis in Rhodoferax aquaticus

Class: Cell wall biogenesis. Proteins placed by automatic annotation (unreviewed entries).

Member: D-alanine--D-alanine ligase (EC 6.3.2.4). Genes: ddl (EXZ61_04665, A0A515ELI4)
  2 D-alanine + ATP = D-alanyl-D-alanine + ADP + phosphate + H(+) [RHEA:11224]
Member: UDP-N-acetylmuramate dehydrogenase (EC 1.3.1.98). Genes: murB (EXZ61_06620, A0A515EMH5)
  UDP-N-acetyl-alpha-D-muramate + NADP(+) = UDP-N-acetyl-3-O-(1-carboxyvinyl)-alpha-D-glucosamine + NADPH + H(+) [RHEA:12248]
Member: glutamate racemase (EC 5.1.1.3). Genes: murI (EXZ61_12035, A0A515EVU2)
  L-glutamate = D-glutamate [RHEA:12813]
Member: UDP-N-acetylmuramoyl-L-alanine--D-glutamate ligase (EC 6.3.2.9). Genes: murD (EXZ61_04645, A0A515ELJ6)
  UDP-N-acetyl-alpha-D-muramoyl-L-alanine + D-glutamate + ATP = UDP-N-acetyl-alpha-D-muramoyl-L-alanyl-D-glutamate + ADP + phosphate + H(+) [RHEA:16429]
Member: UDP-N-acetylglucosamine 1-carboxyvinyltransferase (EC 2.5.1.7). Genes: murA (EXZ61_04775, A0A515ELK4)
  phosphoenolpyruvate + UDP-N-acetyl-alpha-D-glucosamine = UDP-N-acetyl-3-O-(1-carboxyvinyl)-alpha-D-glucosamine + phosphate [RHEA:18681]
Member: UDP-N-acetylmuramate--L-alanine ligase (EC 6.3.2.8). Genes: murC (EXZ61_04660, A0A515ELL3)
  UDP-N-acetyl-alpha-D-muramate + L-alanine + ATP = UDP-N-acetyl-alpha-D-muramoyl-L-alanine + ADP + phosphate + H(+) [RHEA:23372]
Member: UDP-N-acetylmuramoyl-L-alanyl-D-glutamate--2,6-diaminopimelate ligase (EC 6.3.2.13); UDP-N-acetylmuramoyl-tripeptide--D-alanyl-D-alanine ligase (EC 6.3.2.10). Genes: murF (EXZ61_04635, A0A515ELL5)
  UDP-N-acetyl-alpha-D-muramoyl-L-alanyl-D-glutamate + meso-2,6-diaminopimelate + ATP = UDP-N-acetyl-alpha-D-muramoyl-L-alanyl-gamma-D-glutamyl-meso-2,6-diaminopimelate + ADP + phosphate + H(+) [RHEA:23676]
  D-alanyl-D-alanine + UDP-N-acetyl-alpha-D-muramoyl-L-alanyl-gamma-D-glutamyl-meso-2,6-diaminopimelate + ATP = UDP-N-acetyl-alpha-D-muramoyl-L-alanyl-gamma-D-glutamyl-meso-2,6-diaminopimeloyl-D-alanyl-D-alanine + ADP + phosphate + H(+) [RHEA:28374]
Member: peptidoglycan glycosyltransferase (EC 2.4.99.28). Genes: ftsW (EXZ61_04650, A0A515ELI1), rodA (EXZ61_05220, A0A515ELT6), mtgA (EXZ61_05200, A0A515ELU0), EXZ61_14485 (A0A515ERJ8), pbpC (EXZ61_15565, A0A515EVX7), EXZ61_17360 (A0A515EW03)
  [GlcNAc-(1->4)-Mur2Ac(oyl-L-Ala-gamma-D-Glu-L-Lys-D-Ala-D-Ala)](n)-di-trans,octa-cis-undecaprenyl diphosphate + beta-D-GlcNAc-(1->4)-Mur2Ac(oyl-L-Ala-gamma-D-Glu-L-Lys-D-Ala-D-Ala)-di-trans,octa-cis-undecaprenyl diphosphate = [GlcNAc-(1->4)-Mur2Ac(oyl-L-Ala-gamma-D-Glu-L-Lys-D-Ala-D-Ala)](n+1)-di-trans,octa-cis-undecaprenyl diphosphate + di-trans,octa-cis-undecaprenyl diphosphate + H(+) [RHEA:23708]
Member: phospho-N-acetylmuramoyl-pentapeptide-transferase (EC 2.7.8.13). Genes: mraY (EXZ61_04640, A0A515ELH0)
  UDP-N-acetyl-alpha-D-muramoyl-L-alanyl-gamma-D-glutamyl-meso-2,6-diaminopimeloyl-D-alanyl-D-alanine + di-trans,octa-cis-undecaprenyl phosphate = di-trans,octa-cis-undecaprenyl diphospho-N-acetyl-alpha-D-muramoyl-L-alanyl-D-glutamyl-meso-2,6-diaminopimeloyl-D-alanyl-D-alanine + UMP [RHEA:28386]
Member: undecaprenyldiphospho-muramoylpentapeptide beta-N-acetylglucosaminyltransferase (EC 2.4.1.227). Genes: murG (EXZ61_04655, A0A515ELH1)
  di-trans,octa-cis-undecaprenyl diphospho-N-acetyl-alpha-D-muramoyl-L-alanyl-D-glutamyl-meso-2,6-diaminopimeloyl-D-alanyl-D-alanine + UDP-N-acetyl-alpha-D-glucosamine = di-trans,octa-cis-undecaprenyl diphospho-[N-acetyl-alpha-D-glucosaminyl-(1->4)]-N-acetyl-alpha-D-muramoyl-L-alanyl-D-glutamyl-meso-2,6-diaminopimeloyl-D-alanyl-D-alanine + UDP + H(+) [RHEA:31227]
Other members. Genes: ftsI (EXZ61_04630, A0A515ELI6), murJ (EXZ61_07230, A0A515EMT1), EXZ61_08750 (A0A515ENJ8), EXZ61_11005 (A0A515EPQ0), mrdA (EXZ61_20700, A0A515EUM8), EXZ61_20585 (A0A515EUS9)
